Tetrahydrofolate interconversion in Tenebrio molitor

Class: One-carbon metabolism. Proteins placed by automatic annotation (unreviewed entries).

Member: glycine hydroxymethyltransferase (EC 2.1.2.1). Genes: GEV33_010343 (A0A8J6HE58)
  (6R)-5,10-methylene-5,6,7,8-tetrahydrofolate + glycine + H2O = (6S)-5,6,7,8-tetrahydrofolate + L-serine [RHEA:15481]
Member: methenyltetrahydrofolate cyclohydrolase (EC 3.5.4.9); methylenetetrahydrofolate dehydrogenase (NADP(+)) (EC 1.5.1.5); formate--tetrahydrofolate ligase (EC 6.3.4.3). Genes: GEV33_003626 (A0A8J6HR01)
  (6R)-5,10-methenyltetrahydrofolate + H2O = (6R)-10-formyltetrahydrofolate + H(+) [RHEA:23700]
  (6R)-5,10-methylene-5,6,7,8-tetrahydrofolate + NADP(+) = (6R)-5,10-methenyltetrahydrofolate + NADPH [RHEA:22812]
  (6S)-5,6,7,8-tetrahydrofolate + formate + ATP = (6R)-10-formyltetrahydrofolate + ADP + phosphate [RHEA:20221]
Other members. Genes: GEV33_010518 (A0A8J6L631)
